Thiamine metabolism in Agaricus bisporus var. burnettii
Subsystem of Agaricus_bisporus_var._burnettii_JB137-S8_JB137-s8_GCF_000300555.1-O--143.85256190450224 (zoey-rw/soil_microbe_GEMs), a genome-scale metabolic model of Agaricus bisporus var. burnettii. It holds 3 reactions and 1 gene.
The model file names no subsystems; reactions are grouped by the subsystem or pathway that their identifiers have in BiGG, VMH, KEGG or MetaCyc, so a group may be only a fragment of its pathway.

reaction | equation | compartment | EC | gene rule | PMID
UF01400_C: ATP:thiamine phosphotransferase (2.7.1.89) | ATP(4-) + thiamine(1+) => ADP(3-) + H+ + thiamine(+) monophosphate(2-) | cytosol | 2.7.1.89 | - | -
UF01415_C: ATP:thiamin-phosphate phosphotransferase (2.7.4.16) | ATP(4-) + thiamine(+) monophosphate(2-) => ADP(3-) + thiamine(+) diphosphate(3-) | cytosol | 2.7.4.16 | - | -
UF01414_C: ATP:thiamine-diphosphate phosphotransferase (2.7.4.15|2.7.6.2) | ATP(4-) + thiamine(+) diphosphate(3-) => ADP(3-) + thiamine(+) triphosphate(4-) | cytosol | 2.7.4.15, 2.7.6.2 | XP_007330349.1 | -